Pathway: Oxidative phosphorylation - Xylocopilactobacillus apicola
KEGG pathway xap00190
Organism: Xylocopilactobacillus apicola (Prokaryotes > Bacteria > Bacilli > Xylocopilactobacillus)
Genes are placed on KEGG's reference pathway by orthology. The organism may not use every step.
Class: Metabolism > Energy metabolism

[Genes]
- atpA (XA3_07140): ATP synthase subunit alpha [K02111; EC 7.1.2.2, 7.2.2.1]
- atpD (XA3_07160): ATP synthase subunit beta [K02112; EC 7.1.2.2, 7.2.2.1]
- atpG (XA3_07150): ATP synthase gamma chain [K02115]
- atpH (XA3_07130): ATP synthase subunit delta [K02113]
- atpC (XA3_07170): ATP synthase epsilon chain [K02114]
- atpB (XA3_07100): ATP synthase subunit a [K02108]
- atpF (XA3_07120): ATP synthase subunit b [K02109]
- atpE (XA3_07110): ATP synthase subunit c [K02110]
- mntA (XA3_17830): proton-efflux P-type ATPase [K01535; EC 7.1.2.1]
- ppa (XA3_10250): putative manganese-dependent inorganic pyrophosphatase [K15986; EC 3.6.1.1]
- ppk (XA3_14830): polyphosphate kinase [K00937; EC 2.7.4.1]

[Modules complete in this genome]
- F-type ATPase, prokaryotes and chloroplasts (M00157)
